Organism: Fragaria vesca
Source: MapMan bin assignment (PLAZA 5.0)

Genes assigned to this bin (2):
- FvH4_2g12760
- FvH4_6g18910

MapMan bin: Cell cycle organisation > mitosis and meiosis > meiotic recombination > DNA strand exchange > RPA presynaptic filament assembly factor complex > component RPA3
Identifier: 13.3.5.4.4.3
Parent bin: Cell cycle organisation > mitosis and meiosis > meiotic recombination > DNA strand exchange > RPA presynaptic filament assembly factor complex
